Glycine biosynthesis in Dokdonia pacifica

Class: Amino-acid biosynthesis. Proteins placed by automatic annotation (unreviewed entries).

Sub-pathway: glycine from L-serine
Step 1 of 1: glycine hydroxymethyltransferase (EC 2.1.2.1). Genes: glyA (SAMN06265376_102465, A0A238YYX6)
  (6R)-5,10-methylene-5,6,7,8-tetrahydrofolate + glycine + H2O = (6S)-5,6,7,8-tetrahydrofolate + L-serine [RHEA:15481]
